Nitrate reduction (assimilation) in Microbulbifer rhizosphaerae

Class: Nitrogen metabolism. Proteins placed by automatic annotation (unreviewed entries).

Other members. Genes: FHS09_000467 (A0A7W4W8M6)
